A KEGG organism pathway
Organism: Bacillus safensis (Prokaryotes > Bacteria > Bacilli > Bacillus)
Projected from a reference pathway through KEGG orthologs, so not all of it need apply to this organism.

Interactions and regulation (reference wiring, genes placed by orthology):
* Key: -> activation, -| inhibition, => induced expression, =| repressed expression, --- binding, -+- dissociation, ..> indirect effect, -/- lost interaction, ... state change.
* BSL056_06675 [ptsI] -> BSL056_06670 [ptsH] (phosphorylation)
* BSL056_06670 [ptsH] -> BSL056_10965 [crr]; BSL056_03760 [nagE]; BSL056_18880 [scrA]/BSL056_01020 [scrA]; BSL056_19835 [bglF] group (BSL056_19835 [bglF], BSL056_09860 [bglF], BSL056_19415 [bglF], BSL056_19735 [bglF], BSL056_01320 [bglF]); the complex of BSL056_03815 [treB] + BSL056_10965 [crr]; the complex of BSL056_11785 [celB]/BSL056_19115 [celB]/BSL056_19295 [celB] + BSL056_11795 [celA]/BSL056_19120 [celA]/BSL056_19285 [celA] + BSL056_11790 [celC]/BSL056_19110 [celC]/BSL056_19280 [celC]; BSL056_02150 [cmtB]/BSL056_02145 [mtlA]; the complex of BSL056_07450 [srlE] + BSL056_07455 [srlB] + BSL056_07445 [srlA]; the complex of BSL056_06180 [gatB] + BSL056_06175 [gatC] + BSL056_06170 [gatA]; the complex of BSL056_09930 [ulaA] + BSL056_09935 [ulaB]; BSL056_06665 [ptsG] (phosphorylation)
* BSL056_10965 [crr] is linked to D-Glucose 6-phosphate (relation type not given)
* BSL056_06665 [ptsG] is linked to D-Glucose 6-phosphate (relation type not given)
* BSL056_03760 [nagE] is linked to N-Acetyl-D-glucosamine 6-phosphate (relation type not given)
* BSL056_10965 [crr] is linked to Maltose 6'-phosphate/D-Glucose 6-phosphate (relation type not given)
* BSL056_19835 [bglF] group is linked to Arbutin 6-phosphate/Salicin 6-phosphate (relation type not given)
* BSL056_18880 [scrA]/BSL056_01020 [scrA] is linked to Sucrose 6-phosphate (relation type not given)
* BSL056_10965 [crr] is linked to Arbutin 6-phosphate/Salicin 6-phosphate/6-Phospho-beta-D-glucosyl-(1,4)-D-glucose (relation type not given)
* BSL056_10965 [crr] is linked to N-Acetylmuramic acid 6-phosphate (relation type not given)
* The complex of BSL056_03815 [treB] + BSL056_10965 [crr] is linked to alpha,alpha'-Trehalose 6-phosphate (relation type not given)
* The complex of BSL056_06180 [gatB] + BSL056_06175 [gatC] + BSL056_06170 [gatA] is linked to Galactitol 1-phosphate (relation type not given)
* The complex of BSL056_07450 [srlE] + BSL056_07455 [srlB] + BSL056_07445 [srlA] is linked to Sorbitol 6-phosphate (relation type not given)
* BSL056_02150 [cmtB]/BSL056_02145 [mtlA] is linked to D-Mannitol 1-phosphate (relation type not given)
* The complex of BSL056_09930 [ulaA] + BSL056_09935 [ulaB] is linked to L-Ascorbate 6-phosphate (relation type not given)
* The complex of BSL056_11785 [celB]/BSL056_19115 [celB]/BSL056_19295 [celB] + BSL056_11795 [celA]/BSL056_19120 [celA]/BSL056_19285 [celA] + BSL056_11790 [celC]/BSL056_19110 [celC]/BSL056_19280 [celC] is linked to N,N'-Diacetylchitobiose 6'-phosphate/6-Phospho-beta-D-glucosyl-(1,4)-D-glucose (relation type not given)
* BSL056_06670 [ptsH] -> BSL056_09995 [fruA] group (BSL056_09995 [fruA], BSL056_01355 [fruA], BSL056_06950 [fruA], BSL056_01360 [fruAb], BSL056_09990 [fruB], BSL056_01365 [fruB]) (phosphorylation)
* D-Glucose is linked to BSL056_10965 [crr] (relation type not given)
* BSL056_06945 [fruK] is linked to beta-D-Fructose 1,6-bisphosphate (relation type not given)
* N-Acetyl-D-glucosamine is linked to BSL056_03760 [nagE] (relation type not given)
* Maltose/D-Glucose is linked to BSL056_10965 [crr] (relation type not given)
* D-Glucose/D-Glucoside is linked to BSL056_06665 [ptsG] (relation type not given)
* Sucrose is linked to BSL056_18880 [scrA]/BSL056_01020 [scrA] (relation type not given)
* Arbutin/Salicin is linked to BSL056_19835 [bglF] group (relation type not given)
* Arbutin/Salicin/Cellobiose is linked to BSL056_10965 [crr] (relation type not given)
* alpha,alpha-Trehalose is linked to the complex of BSL056_03815 [treB] + BSL056_10965 [crr] (relation type not given)
* N-Acetylmuramate is linked to BSL056_10965 [crr] (relation type not given)
* D-Sorbitol is linked to the complex of BSL056_07450 [srlE] + BSL056_07455 [srlB] + BSL056_07445 [srlA] (relation type not given)
* Galactitol is linked to the complex of BSL056_06180 [gatB] + BSL056_06175 [gatC] + BSL056_06170 [gatA] (relation type not given)
* Mannitol is linked to BSL056_02150 [cmtB]/BSL056_02145 [mtlA] (relation type not given)
* Ascorbate is linked to the complex of BSL056_09930 [ulaA] + BSL056_09935 [ulaB] (relation type not given)
* Cellobiose/Chitobiose is linked to the complex of BSL056_11785 [celB]/BSL056_19115 [celB]/BSL056_19295 [celB] + BSL056_11795 [celA]/BSL056_19120 [celA]/BSL056_19285 [celA] + BSL056_11790 [celC]/BSL056_19110 [celC]/BSL056_19280 [celC] (relation type not given)

Genes:
* BSL056_06675: phosphoenolpyruvate--protein phosphotransferase [K08483; EC 2.7.3.9]
* BSL056_06670: phosphocarrier protein HPr [K02784]
* BSL056_06665: PTS glucose transporter subunit IICBA [K20118; EC 2.7.1.199]
* BSL056_10965: PTS glucose transporter subunit IIA [K02777; EC 2.7.1.-]
* BSL056_03760: PTS sugar transporter [K02804; EC 2.7.1.193]
* BSL056_18880: PTS sucrose transporter subunit IIBC [K02810; EC 2.7.1.211]
* BSL056_01020: PTS sugar transporter subunit IIC [K02810; EC 2.7.1.211]
* BSL056_19835: PTS beta-glucoside transporter subunit EIIBCA [K02757; EC 2.7.1.-]
* BSL056_09860: PTS beta-glucoside transporter subunit EIIBCA [K02757; EC 2.7.1.-]
* BSL056_19415: PTS beta-glucoside transporter subunit EIIBCA [K02757; EC 2.7.1.-]
* BSL056_19735: PTS beta-glucoside transporter subunit EIIBCA [K02757; EC 2.7.1.-]
* BSL056_01320: PTS beta-glucoside transporter subunit IIABC [K02757; EC 2.7.1.-]
* BSL056_03445: PTS alpha-glucoside transporter subunit IIBC [K02750; EC 2.7.1.208, 2.7.1.-]
* BSL056_03815: trehalose permease IIC protein [K02819; EC 2.7.1.201]
* BSL056_02150: PTS mannitol transporter subunit IIA [K02798; EC 2.7.1.197]
* BSL056_02145: PTS mannitol transporter subunit IIBC [K02800; EC 2.7.1.197]
* BSL056_11790: PTS lactose/cellobiose transporter subunit IIA [K02759; EC 2.7.1.196, 2.7.1.205]
* BSL056_19110: PTS lactose/cellobiose transporter subunit IIA [K02759; EC 2.7.1.196, 2.7.1.205]
* BSL056_19280: PTS lactose/cellobiose transporter subunit IIA [K02759; EC 2.7.1.196, 2.7.1.205]
* BSL056_11795: PTS sugar transporter subunit IIB [K02760; EC 2.7.1.196, 2.7.1.205]
* BSL056_19120: PTS sugar transporter subunit IIB [K02760; EC 2.7.1.196, 2.7.1.205]
* BSL056_19285: PTS sugar transporter subunit IIB [K02760; EC 2.7.1.196, 2.7.1.205]
* BSL056_11785: PTS system, cellobiose-specific IIC component [K02761]
* BSL056_19115: PTS system, cellobiose-specific IIC component [K02761]
* BSL056_19295: PTS lactose transporter subunit IIC [K02761]
* BSL056_07455: PTS sorbitol transporter subunit IIA [K02781; EC 2.7.1.198]
* BSL056_07450: PTS sorbitol transporter subunit IIB [K02782; EC 2.7.1.198]
* BSL056_07445: PTS sorbitol transporter subunit IIC [K02783]
* BSL056_06170: PTS lichenan transporter subunit IIC [K02773; EC 2.7.1.200]
* BSL056_06180: PTS galactitol transporter subunit IIB [K02774; EC 2.7.1.200]
* BSL056_06175: PTS galactitol transporter subunit IIC [K02775]
* BSL056_09935: PTS lactose transporter subunit IIB [K02822; EC 2.7.1.194]
* BSL056_09930: PTS ascorbate transporter subunit IIC [K03475]
* BSL056_09995: PTS fructose transporter subunit IIC [K02770; EC 2.7.1.202]
* BSL056_01355: PTS fructose transporter subunit IIC [K02770; EC 2.7.1.202]
* BSL056_06950: PTS fructose transporter subunit IIA [K02770; EC 2.7.1.202]
* BSL056_01360: PTS fructose transporter subunit IIB [K02769; EC 2.7.1.202]
* BSL056_09990: PTS fructose transporter subunit IIBC [K02768; EC 2.7.1.202]
* BSL056_01365: PTS glucose transporter subunit IIA [K02768; EC 2.7.1.202]
* BSL056_06945: 1-phosphofructokinase [K00882; EC 2.7.1.56]

The pathway described above: Phosphotransferase system (PTS) - Bacillus safensis
KEGG pathway bsaf02060
Class: Environmental Information Processing > Membrane transport

The phosphoenolpyruvate (PEP)-dependent phosphotransferase system (PTS) is a major mechanism used by bacteria for uptake of carbohydrates, particularly hexoses, hexitols, and disaccharides, where the source of energy is from PEP. The PTS consists of two general components, enzyme I (EI) and histidine phosphocarrier protein (HPr), and of membrane-bound sugar specific permeases (enzymes II). Each enzyme II (EII) complex consists of one or two hydrophobic integral membrane domains (domains C and D) and two hydrophilic domains (domains A and B). EII complexes may exist as distinct proteins or as a single multidomain protein. The PTS catalyzes the uptake of carbohydrates and their conversion into their respective phosphoesters during transport. There are four successive phosphoryl transfers in the PTS. Initial autophosphorylation of EI, using PEP as a substrate, is followed by transfer of the phosphoryl group from EI to HPr. EIIA catalyzes the self-phosphoryl transfer from HPr after which the phosphoryl group is transferred to histidine or cysteine residues of EIIB. The sugar is transported through the membrane-bound EIIC and is phosphorylated by the appropriate sugar-specific EIIB.
